CDP-diacylglycerol biosynthesis in Orthonyx spaldingii

Class: Phospholipid metabolism. Proteins placed by automatic annotation (unreviewed entries).

Sub-pathway: CDP-diacylglycerol from sn-glycerol 3-phosphate
Step 3 of 3: phosphatidate cytidylyltransferase (EC 2.7.7.41). Genes: Cds2 (ORTSPA_R06761, A0A7K8GZ59)
  a 1,2-diacyl-sn-glycero-3-phosphate + CTP + H(+) = a CDP-1,2-diacyl-sn-glycerol + diphosphate [RHEA:16229]
  1,2-di-(5Z,8Z,11Z,14Z)-eicosatetraenoyl-sn-glycero-3-phosphate + CTP + H(+) = 1,2-di-(5Z,8Z,11Z,14Z-eicosatetraenoyl)-sn-glycero-3-cytidine-5'-diphosphate + diphosphate [RHEA:45656]
  1-octadecanoyl-2-(9Z,12Z-octadecadienoyl)-sn-glycero-3-phosphate + CTP + H(+) = 1-octadecanoyl-2-(9Z,12Z-octadecadienoyl)-sn-glycero-3-cytidine-5'-diphosphate + diphosphate [RHEA:45660]
  1,2-di-(9Z,12Z-octadecadienoyl)-sn-glycero-3-phosphate + CTP + H(+) = 1,2-di-(9Z,12Z-octadecadienoyl)-sn-glycero-3-cytidine-5'-diphosphate + diphosphate [RHEA:45672]
  1-octadecanoyl-2-(9Z-octadecenoyl)-sn-glycero-3-phosphate + CTP + H(+) = 1-octadecanoyl-2-(9Z-octadecenoyl)-sn-glycero-3-cytidine-5'-diphosphate + diphosphate [RHEA:45664]
  1-octadecanoyl-2-(5Z,8Z,11Z,14Z-eicosatetraenoyl)-sn-glycero-3-phosphate + CTP + H(+) = 1-octadecanoyl-2-(5Z,8Z,11Z,14Z-eicosatetraenoyl)-sn-glycero-3-cytidine-5'-diphosphate + diphosphate [RHEA:45648]
  1-octadecanoyl-2-(4Z,7Z,10Z,13Z,16Z,19Z-docosahexaenoyl)-sn-glycero-3-phosphate + CTP + H(+) = 1-octadecanoyl-2-(4Z,7Z,10Z,13Z,16Z,19Z-docosahexaenoyl)-sn-glycero-3-cytidine-5'-diphosphate + diphosphate [RHEA:45668]
  1-hexadecanoyl-2-(5Z,8Z,11Z,14Z-eicosatetraenoyl)-sn-glycero-3-phosphate + CTP + H(+) = 1-hexadecanoyl-2-(5Z,8Z,11Z,14Z-eicosatetraenoyl)-sn-glycero-3-cytidine-5'-diphosphate + diphosphate [RHEA:45652]
  1,2-di-(9Z-octadecenoyl)-sn-glycero-3-phosphate + CTP + H(+) = 1,2-di-(9Z-octadecenoyl)-sn-glycero-3-cytidine-5'-diphosphate + diphosphate [RHEA:45676]
Step 3 of 3: phosphatidate cytidylyltransferase (EC 2.7.7.41). Genes: Cds1 (ORTSPA_R07103, A0A7K8G3N1)
  a 1,2-diacyl-sn-glycero-3-phosphate + CTP + H(+) = a CDP-1,2-diacyl-sn-glycerol + diphosphate [RHEA:16229]
  1,2-di-(9Z-octadecenoyl)-sn-glycero-3-phosphate + CTP + H(+) = 1,2-di-(9Z-octadecenoyl)-sn-glycero-3-cytidine-5'-diphosphate + diphosphate [RHEA:45676]
  1-hexadecanoyl-2-(5Z,8Z,11Z,14Z-eicosatetraenoyl)-sn-glycero-3-phosphate + CTP + H(+) = 1-hexadecanoyl-2-(5Z,8Z,11Z,14Z-eicosatetraenoyl)-sn-glycero-3-cytidine-5'-diphosphate + diphosphate [RHEA:45652]
  1-octadecanoyl-2-(4Z,7Z,10Z,13Z,16Z,19Z-docosahexaenoyl)-sn-glycero-3-phosphate + CTP + H(+) = 1-octadecanoyl-2-(4Z,7Z,10Z,13Z,16Z,19Z-docosahexaenoyl)-sn-glycero-3-cytidine-5'-diphosphate + diphosphate [RHEA:45668]
  1-octadecanoyl-2-(5Z,8Z,11Z,14Z-eicosatetraenoyl)-sn-glycero-3-phosphate + CTP + H(+) = 1-octadecanoyl-2-(5Z,8Z,11Z,14Z-eicosatetraenoyl)-sn-glycero-3-cytidine-5'-diphosphate + diphosphate [RHEA:45648]
  1-octadecanoyl-2-(9Z,12Z-octadecadienoyl)-sn-glycero-3-phosphate + CTP + H(+) = 1-octadecanoyl-2-(9Z,12Z-octadecadienoyl)-sn-glycero-3-cytidine-5'-diphosphate + diphosphate [RHEA:45660]
  1-octadecanoyl-2-(9Z-octadecenoyl)-sn-glycero-3-phosphate + CTP + H(+) = 1-octadecanoyl-2-(9Z-octadecenoyl)-sn-glycero-3-cytidine-5'-diphosphate + diphosphate [RHEA:45664]
  1,2-di-(5Z,8Z,11Z,14Z)-eicosatetraenoyl-sn-glycero-3-phosphate + CTP + H(+) = 1,2-di-(5Z,8Z,11Z,14Z-eicosatetraenoyl)-sn-glycero-3-cytidine-5'-diphosphate + diphosphate [RHEA:45656]
  1,2-di-(9Z,12Z-octadecadienoyl)-sn-glycero-3-phosphate + CTP + H(+) = 1,2-di-(9Z,12Z-octadecadienoyl)-sn-glycero-3-cytidine-5'-diphosphate + diphosphate [RHEA:45672]

Not placed at a step:
Other members. Genes: Tamm41 (ORTSPA_R06427, A0A7K8H4D1)
